Sepsecs
Organism: Rattus norvegicus (translated from human by orthology)
Evidence: text mining, prediction, high-throughput screens or automatic expansion of pathway diagrams; not curated as such by hand
Identifier: A6IJH3

Text-mined or predicted regulation:
Transcription factors without a cited paper, each regulates transcription of Sepsecs: A0A8I5ZMQ8, Egr1, Hnf4a, Tfap2c [PAZAR, DoRothEA confidence D]